Organism: Actinidia chinensis
Source: MapMan bin assignment (PLAZA 5.0)

Component MED12 (2):
Actinidia10010 Actinidia20904

Component MED13 (2):
Actinidia02701 Actinidia02700

Component CDK8 (1):
Actinidia16519

Component CycC (2):
Actinidia09461, Actinidia23765

MapMan bin: RNA biosynthesis > RNA polymerase II-dependent transcription > transcription co-activation > MEDIATOR complex > regulatory kinase module
Identifier: 15.3.4.4.4
Parent bin: RNA biosynthesis > RNA polymerase II-dependent transcription > transcription co-activation > MEDIATOR complex
Child terms with annotated genes: RNA biosynthesis > RNA polymerase II-dependent transcription > transcription co-activation > MEDIATOR complex > regulatory kinase module > component MED12 (2); RNA biosynthesis > RNA polymerase II-dependent transcription > transcription co-activation > MEDIATOR complex > regulatory kinase module > component MED13 (2); RNA biosynthesis > RNA polymerase II-dependent transcription > transcription co-activation > MEDIATOR complex > regulatory kinase module > component CDK8 (1); RNA biosynthesis > RNA polymerase II-dependent transcription > transcription co-activation > MEDIATOR complex > regulatory kinase module > component CycC (2)
